A KEGG organism pathway
Organism: Colletotrichum destructivum (Eukaryotes > Fungi > Ascomycetes > Sordariomycetes)
The steps and any description are KEGG's general ones. This genome's genes are matched to them by orthology.

[Genes]
CDEST_09503 (87946006): glycerol-3-phosphate dehydrogenase (NAD+) [K00006; EC 1.1.1.8]
CDEST_00876 (87937379): Putative lactate/malate dehydrogenase, malate dehydrogenase, active, L-lactate/malate dehydrogenase [K00026; EC 1.1.1.37]
CDEST_03969 (87940472): Putative lactate/malate dehydrogenase, lactate dehydrogenase/glycoside hydrolase, family 4 [K00026; EC 1.1.1.37]
CDEST_05887 (87942390): Putative lactate/malate dehydrogenase, malate dehydrogenase, active, L-lactate/malate dehydrogenase [K00026; EC 1.1.1.37]
CDEST_13794 (87950294): Putative isocitrate dehydrogenase NADP-dependent, isocitrate/isopropylmalate dehydrogenase [K00031; EC 1.1.1.42]
CDEST_09516 (87946019): Putative acyl-CoA oxidase, acyl-CoA dehydrogenase/oxidase and middle domain superfamily [K00232; EC 1.3.3.6]
CDEST_07011 (87943514): glutathione reductase (NADPH) [K00383; EC 1.8.1.7]
CDEST_12782 (87949282): kynurenine 3-monooxygenase [K00486; EC 1.14.13.9]
CDEST_05068 (87941571): Putative acyltransferase ChoActase/COT/CPT, choline/carnitine acyltransferase [K00624; EC 2.3.1.7]
CDEST_06622 (87943125): Putative acyltransferase ChoActase/COT/CPT, choline/carnitine acyltransferase [K00624; EC 2.3.1.7]
CDEST_13895 (87950395): arsenite/tail-anchored protein-transporting ATPase [K01551; EC 7.3.2.7, 7.3.-.-]
CDEST_04204 (87940707): malate synthase [K01638; EC 2.3.3.9]
CDEST_08254 (87944757): malate synthase [K01638; EC 2.3.3.9]
CDEST_06315 (87942818): citrate synthase [K01647; EC 2.3.3.1]
CDEST_11574 (87948074): citrate synthase [K01647; EC 2.3.3.1]
CDEST_04540 (87941043): homoaconitate hydratase [K01705; EC 4.2.1.36]
CDEST_07054 (87943557): homoaconitate hydratase [K01705; EC 4.2.1.36]
CDEST_05077 (87941580): cysteine-S-conjugate beta-lyase [K01760; EC 4.4.1.13]
CDEST_06328 (87942831): Putative AMP-dependent synthetase/ligase domain, AMP-binding, ANL domain-containing protein [K01897; EC 6.2.1.3]
CDEST_08425 (87944928): Putative AMP-dependent synthetase/ligase domain, AMP-binding, ANL domain-containing protein [K01897; EC 6.2.1.3]
CDEST_08874 (87945377): Putative AMP-dependent synthetase/ligase domain, AMP-binding, ANL domain-containing protein [K01897; EC 6.2.1.3]
CDEST_00667 (87937170): Putative catalase hem-binding, catalase immune-responsive domain, catalase core [K03781; EC 1.11.1.6]
CDEST_01372 (87937875): Putative catalase hem-binding, catalase immune-responsive domain, catalase core [K03781; EC 1.11.1.6]
CDEST_01706 (87938209): Putative catalase hem-binding, catalase immune-responsive domain, catalase core [K03781; EC 1.11.1.6]
CDEST_10941 (87947441): Putative catalase core domain, catalase, mono-functional, hem-containing, Catalase superfamily [K03781; EC 1.11.1.6]
CDEST_07046 (87943549): solute carrier family 25 (mitochondrial adenine nucleotide translocator), member 4/5/6/31 [K05863]
CDEST_10669 (87947169): solute carrier family 25 (mitochondrial adenine nucleotide translocator), member 4/5/6/31 [K05863]
CDEST_00170 (87936673): mitofusin 2 [K06030; EC 3.6.5.-]
CDEST_12280 (87948780): Putative peroxisome biogenesis factor 2/10 [K06664; EC 2.3.2.27, 2.3.2.36]
CDEST_00994 (87937497): developmentally-regulated GTP-binding protein 1 [K06944; EC 3.6.5.-]
CDEST_14547 (87951047): protein transport protein SEC61 subunit gamma and related proteins [K07342]
CDEST_05901 (87942404): Putative thiolase [K07513; EC 2.3.1.16]
CDEST_11141 (87947641): Putative thiolase [K07513; EC 2.3.1.16]
CDEST_11748 (87948248): Putative thiolase [K07513; EC 2.3.1.16]
CDEST_11729 (87948229): solute carrier family 27 (fatty acid transporter), member 1/4 [K08745; EC 6.2.1.-]
CDEST_12828 (87949328): solute carrier family 27 (fatty acid transporter), member 1/4 [K08745; EC 6.2.1.-]
CDEST_12366 (87948866): protein transport protein SEC61 subunit beta [K09481]
CDEST_02909 (87939412): peroxin-4 [K10689; EC 2.3.2.23]
CDEST_04538 (87941041): protein transport protein SEC61 subunit alpha [K10956]
CDEST_07253 (87943756): programmed cell death 6-interacting protein [K12200]
CDEST_05848 (87942351): Putative short-chain dehydrogenase/reductase SDR, NAD(P)-binding domain superfamily [K13237; EC 1.3.1.124]
CDEST_10036 (87946538): Putative short-chain dehydrogenase/reductase SDR, NAD(P)-binding domain superfamily [K13237; EC 1.3.1.124]
CDEST_00466 (87936969): Putative enoyl-CoA hydratase/isomerase, ClpP/crotonase-like domain superfamily [K13239; EC 5.3.3.8]
CDEST_08363 (87944866): Putative peroxisome membrane protein, Pex16 [K13335]
CDEST_00573 (87937076): Putative peroxin-3 [K13336]
CDEST_13498 (87949998): Putative pex19 protein [K13337]
CDEST_02611 (87939114): Putative AAA+ ATPase domain, ATPase, AAA-type, core, aspartate decarboxylase-like domain superfamily [K13338; EC 3.6.4.-]
CDEST_03222 (87939725): Putative AAA+ ATPase domain, ATPase, AAA-type, core [K13339; EC 3.6.4.-]
CDEST_05299 (87941802): Putative WD40/YVTN repeat-like-containing domain superfamily [K13341]
CDEST_09888 (87946390): Putative tetratricopeptide-like helical domain superfamily [K13342]
CDEST_11215 (87947715): Putative peroxisomal membrane protein [K13343]
CDEST_12172 (87948672): Putative SH3 domain, peroxin 13, SH3-like domain superfamily [K13344]
CDEST_05184 (87941687): Putative peroxisome assembly protein [K13345]
CDEST_03057 (87939560): Putative Zinc finger, RING-type, peroxisome biogenesis factor 2/10 [K13346; EC 2.3.2.27]
CDEST_11227 (87947727): Putative peroxisomal biogenesis factor 11 [K13352]
CDEST_00810 (87937313): Putative mitochondrial carrier protein [K13354]
CDEST_00827 (87937330): Putative mitochondrial carrier protein [K13354]
CDEST_06855 (87943358): Putative mitochondrial carrier domain superfamily [K13354]
CDEST_03574 (87940077): uncharacterized protein [K14454; EC 2.6.1.1]
CDEST_05479 (87941982): uncharacterized protein [K14454; EC 2.6.1.1]
CDEST_08419 (87944922): Putative short-chain dehydrogenase/reductase SDR, MaoC-like dehydratase domain-containing protein [K14729; EC 4.2.1.-, 1.1.1.-]
CDEST_07151 (87943654): Putative AAA+ ATPase domain, ABC transporter type 1, transmembrane domain-containing protein [K15628; EC 7.6.2.4]
CDEST_12363 (87948863): Putative AAA+ ATPase domain, ABC transporter type 1, transmembrane domain-containing protein [K15628; EC 7.6.2.4]
CDEST_03358 (87939861): dynamin 1-like protein [K17065; EC 3.6.5.5]
CDEST_04963 (87941466): receptor expression-enhancing protein 5/6 [K17279]
CDEST_10800 (87947300): mitochondrial fission 1 protein [K17969]
CDEST_08605 (87945108): mitochondrial division protein 1 [K17970]
CDEST_13376 (87949876): oxalate---CoA ligase [K22133; EC 6.2.1.8]
CDEST_09609 (87946112): mitochondrial pyruvate carrier 1 [K22138]
CDEST_14474 (87950974): mitochondrial pyruvate carrier 2 [K22139]

Name of this pathway: Peroxisome - yeast - Colletotrichum destructivum
KEGG pathway cdet04149
Class: Cellular Processes > Transport and catabolism
